L-serine biosynthesis in Aspergillus violaceofuscus CBS 115571

Class: Amino-acid biosynthesis. Proteins placed by automatic annotation (unreviewed entries).

Sub-pathway: L-serine from 3-phospho-D-glycerate
Step 1 of 3: phosphoglycerate dehydrogenase (EC 1.1.1.95); 2-oxoglutarate reductase (EC 1.1.1.399). Genes: BO99DRAFT_400203 (A0A2V5HCN4)
  (2R)-3-phosphoglycerate + NAD(+) = 3-phosphooxypyruvate + NADH + H(+) [RHEA:12641]
  (R)-2-hydroxyglutarate + NAD(+) = 2-oxoglutarate + NADH + H(+) [RHEA:49612]
Step 2 of 3: phosphoserine transaminase (EC 2.6.1.52). Genes: BO99DRAFT_379385 (A0A2V5HBU7)
  O-phospho-L-serine + 2-oxoglutarate = 3-phosphooxypyruvate + L-glutamate [RHEA:14329]
  4-(phosphooxy)-L-threonine + 2-oxoglutarate = (R)-3-hydroxy-2-oxo-4-phosphooxybutanoate + L-glutamate [RHEA:16573]

Not placed at a step:
Other members. Genes: BO99DRAFT_434820 (A0A2V5H0S2)
